Organism: Anisakis simplex. Proteins placed by automatic annotation (unreviewed entries).

Sub-pathway: D-glyceraldehyde 3-phosphate and acetaldehyde from 2-deoxy-alpha-D-ribose 1-phosphate
Step 2 of 2: deoxyribose-phosphate aldolase (EC 4.1.2.4). Genes: ASIM_LOCUS12088 (A0A0M3JWG7)
  2-deoxy-D-ribose 5-phosphate = D-glyceraldehyde 3-phosphate + acetaldehyde [RHEA:12821]

Pathway: 2-deoxy-D-ribose 1-phosphate degradation (carbohydrate degradation) in Anisakis simplex.
